Organism: Acidimicrobium ferrooxidans DSM 10331. Proteins placed by automatic annotation (unreviewed entries).

Sub-pathway: L-tryptophan from chorismate
Step 2 of 5: anthranilate phosphoribosyltransferase (EC 2.4.2.18). Genes: trpD (Afer_1468, C7M083)
  N-(5-phospho-beta-D-ribosyl)anthranilate + diphosphate = 5-phospho-alpha-D-ribose 1-diphosphate + anthranilate [RHEA:11768]
Step 3 of 5: phosphoribosylanthranilate isomerase (EC 5.3.1.24). Genes: trpF (Afer_1096, C7LZ71)
  N-(5-phospho-beta-D-ribosyl)anthranilate = 1-(2-carboxyphenylamino)-1-deoxy-D-ribulose 5-phosphate [RHEA:21540]
Step 4 of 5: indole-3-glycerol-phosphate synthase (EC 4.1.1.48). Genes: Afer_1097 (C7LZ72)
  1-(2-carboxyphenylamino)-1-deoxy-D-ribulose 5-phosphate + H(+) = (1S,2R)-1-C-(indol-3-yl)glycerol 3-phosphate + CO2 + H2O [RHEA:23476]
Step 5 of 5: tryptophan synthase (EC 4.2.1.20). Genes: trpA (Afer_1094, C7LZ69), trpB (Afer_1095, C7LZ70)
  (1S,2R)-1-C-(indol-3-yl)glycerol 3-phosphate + L-serine = D-glyceraldehyde 3-phosphate + L-tryptophan + H2O [RHEA:10532]

Pathway: L-tryptophan biosynthesis (amino-acid biosynthesis) in Acidimicrobium ferrooxidans DSM 10331.
